Glycogen biosynthesis in Nostoc minutum NIES-26

Class: Glycan biosynthesis. Proteins placed by automatic annotation (unreviewed entries).

Member: glucose-1-phosphate adenylyltransferase (EC 2.7.7.27). Genes: glgC (A6770_01595, A0A367QYU1)
  alpha-D-glucose 1-phosphate + ATP + H(+) = ADP-alpha-D-glucose + diphosphate [RHEA:12120]
Member: starch synthase (EC 2.4.1.21). Genes: glgA (A6770_34325, A0A367Q0J4), glgA (A6770_05040, A0A367QFQ0)
  [(1->4)-alpha-D-glucosyl](n) + ADP-alpha-D-glucose = [(1->4)-alpha-D-glucosyl](n+1) + ADP + H(+) [RHEA:18189]
Other members. Genes: glgB (A6770_00600, A0A367R0G0)
